L-methionine biosynthesis via de novo pathway in Leeuwenhoekiella aequorea

Class: Amino-acid biosynthesis. Proteins placed by automatic annotation (unreviewed entries).

Sub-pathway: L-homocysteine from O-succinyl-L-homoserine
Step 1 of 1. Genes: metZ (DSM00_2332, A0A4Q0P562)
  O-succinyl-L-homoserine + hydrogen sulfide = L-homocysteine + succinate [RHEA:27826]

Sub-pathway: L-homoserine from L-aspartate
Step 1 of 3: aspartate kinase (EC 2.7.2.4). Genes: DSM00_274 (A0A4Q0PCK9), DSM00_311 (A0A4V1KRD4)
  L-aspartate + ATP = 4-phospho-L-aspartate + ADP [RHEA:23776]
Step 1 of 3: aspartate kinase (EC 2.7.2.4); homoserine dehydrogenase (EC 1.1.1.3). Genes: DSM00_2848 (A0A4Q0P2G8), DSM00_2330 (A0A4Q0P4I5)
  L-aspartate + ATP = 4-phospho-L-aspartate + ADP [RHEA:23776]
  L-homoserine + NAD(+) = L-aspartate 4-semialdehyde + NADH + H(+) [RHEA:15757]
  L-homoserine + NADP(+) = L-aspartate 4-semialdehyde + NADPH + H(+) [RHEA:15761]
Step 2 of 3: aspartate-semialdehyde dehydrogenase (EC 1.2.1.11). Genes: asd (DSM00_62, A0A4Q0PC08)
  L-aspartate 4-semialdehyde + phosphate + NADP(+) = 4-phospho-L-aspartate + NADPH + H(+) [RHEA:24284]

Sub-pathway: L-methionine from L-homocysteine (MetH route)
Step 1 of 1: methionine synthase (EC 2.1.1.13). Genes: DSM00_2346 (A0A4Q0P717)
  (6S)-5-methyl-5,6,7,8-tetrahydrofolate + L-homocysteine = (6S)-5,6,7,8-tetrahydrofolate + L-methionine [RHEA:11172]
